Target: Dlgap3
Organism: Mus musculus (translated from human by orthology)
Evidence: text mining, prediction, high-throughput screens or automatic expansion of pathway diagrams; not curated as such by hand
Identifier: Q6PFD5
Protein name: DLG-associated protein 3

Text-mined or predicted regulation:
- Transcription factors without a cited paper, each regulates transcription of Dlgap3: Ctcf, Egr1, Ets1, Hnf4a, Sox2, Tfap2c [PAZAR, DoRothEA confidence D]